Hexose metabolism in Pleomorphomonas diazotrophica

Class: Carbohydrate metabolism. Proteins placed by automatic annotation (unreviewed entries).

Other members. Genes: CXZ10_11500 (A0A1I4WHB2)
